One subsystem of Gut microbiome atlas model msp_1083, a genome-scale metabolic model of unclassified Alistipes (metagenomic species pangenome msp_1083): 16 reactions.
The model file names no subsystems; reactions are grouped by the subsystem or pathway that their identifiers have in BiGG, VMH, KEGG or MetaCyc, so a group may be only a fragment of its pathway.

- ATP + L-Alanine + H+ + tRNA(Ala) => PPi + AMP + L-Alanyl-tRNA in the cytosol. L-Alanine:tRNA(Ala) ligase (AMP-forming) (EC 6.1.1.7), no gene assigned.
- ATP + L-Arginine + H+ + tRNA(Arg) => PPi + AMP + L-Arginyl-tRNA in the cytosol. L-Arginine:tRNA(Arg) ligase (AMP-forming) (EC 6.1.1.19), no gene assigned.
- ATP + H+ + L-Cysteine + tRNA(Cys) => PPi + AMP + L-Cysteinyl-tRNA(Cys) in the cytosol. L-Cysteine:tRNA(Cys) ligase (AMP-forming) (EC 6.1.1.16), no gene assigned.
- ATP + L-Glutamine + H+ + tRNA(Gln) => PPi + AMP + Gln-tRNA(Gln) in the cytosol. L-Glutamine:tRNA(Gln) ligase (AMP-forming) (EC 6.1.1.18), no gene assigned.
- ATP + Glycine + H+ + tRNA(Gly) => PPi + AMP + Glycyl-tRNA(Gly) in the cytosol. Glycine:tRNA(Gly) ligase (AMP-forming) (EC 6.1.1.14), no gene assigned.
- ATP + H+ + L-Histidine + tRNA(His) => PPi + AMP + L-Histidyl-tRNA(His) in the cytosol. L-Histidine:tRNA(His) ligase (AMP-forming) (EC 6.1.1.21), no gene assigned.
- ATP + H+ + L-Isoleucine + tRNA(Ile) => PPi + AMP + L-Isoleucyl-tRNA(Ile) in the cytosol. L-Isoleucine:tRNA(Ile) ligase (AMP-forming) (EC 6.1.1.5), no gene assigned.
- ATP + H+ + L-Leucine + tRNA(Leu) => PPi + AMP + L-Leucyl-tRNA in the cytosol. L-Leucine:tRNA(Leu) ligase (AMP-forming) (EC 6.1.1.4), no gene assigned.
- ATP + L-Methionine + H+ + tRNA(Met) => PPi + AMP + L-Methionyl-tRNA in the cytosol. L-Methionine:tRNAMet ligase (AMP-forming) (EC 6.1.1.10), no gene assigned.
- ATP + L-Phenylalanine + H+ + tRNA(Phe) => PPi + AMP + L-Phenylalanyl-tRNA(Phe) in the cytosol. L-Phenylalanine:tRNA(Ala) ligase (AMP-forming) (EC 6.1.1.20), no gene assigned.
- ATP + H+ + L-Proline + tRNA(Pro) => PPi + AMP + L-Prolyl-tRNA(Pro) in the cytosol. L-Proline:tRNA(Pro) ligase (AMP-forming) (EC 6.1.1.15), no gene assigned.
- ATP + L-Serine + tRNA(Ser) => PPi + AMP + L-Seryl-tRNA(Ser) in the cytosol. L-Serine:tRNA(Ser) ligase (AMP-forming) (EC 6.1.1.11), no gene assigned.
- ATP + L-Threonine + tRNA(Thr) => PPi + AMP + L-Threonyl-tRNA(Thr) in the cytosol. L-Threonine:tRNA(Thr) ligase (AMP-forming) (EC 6.1.1.3), no gene assigned.
- ATP + L-Tryptophan + H+ + tRNA(Trp) => PPi + AMP + L-Tryptophanyl-tRNA(Trp) in the cytosol. L-Tryptophan -tRNA(Trp) ligase (AMP-forming) (EC 6.1.1.2), no gene assigned.
- ATP + H+ + L-Valine + tRNA(Val) => PPi + AMP + L-Valyl-tRNA(Val) in the cytosol. L-Valine:tRNAVal ligase (AMP-forming) (EC 6.1.1.9), no gene assigned.
- ATP + L-Aspartate + H+ + tRNA(Asp) => PPi + AMP + L-Aspartyl-tRNA(Asp) in the cytosol. L-Aspartate:tRNA(Asp) ligase (AMP-forming) (EC 6.1.1.12, 6.1.1.23), no gene assigned.

Subsystem: Aminoacyl-tRNA biosynthesis